Peptidoglycan recycling in Rodentibacter ratti

Class: Cell wall biogenesis. Proteins placed by automatic annotation (unreviewed entries).

Member: N-acetylglucosamine kinase (EC 2.7.1.59). Genes: nagK (BKG92_08290, A0A1V3KVQ4)
  N-acetyl-D-glucosamine + ATP = N-acetyl-D-glucosamine 6-phosphate + ADP + H(+) [RHEA:17417]
Member: anhydro-N-acetylmuramic acid kinase (EC 2.7.1.170). Genes: anmK (BKG92_00730, A0A1V3L2P0)
  1,6-anhydro-N-acetyl-beta-muramate + ATP + H2O = N-acetyl-D-muramate 6-phosphate + ADP + H(+) [RHEA:24952]
Member: N-acetylmuramic acid 6-phosphate etherase (EC 4.2.1.126). Genes: murQ (BKG92_03455, A0A1V3L0A3)
  N-acetyl-D-muramate 6-phosphate + H2O = N-acetyl-D-glucosamine 6-phosphate + (R)-lactate [RHEA:26410]
Member: UDP-N-acetylmuramate L-alanyl-gamma-D-glutamyl-meso-2,6-diaminoheptanedioate ligase (EC 6.3.2.45). Genes: mpl (BKG92_05170, A0A1V3KZ08)
  UDP-N-acetyl-alpha-D-muramate + L-alanyl-gamma-D-glutamyl-meso-2,6-diaminopimelate + ATP = UDP-N-acetyl-alpha-D-muramoyl-L-alanyl-gamma-D-glutamyl-meso-2,6-diaminopimelate + ADP + phosphate + H(+) [RHEA:29563]
Other members. Genes: nagZ (BKG92_02690, A0A1V3L127)
